AGORA2 Comamonas aquatica NBRC 14918: Methionine and cysteine metabolism
Organism: Comamonas aquatica NBRC 14918
16 reactions and 17 genes.

reaction | equation | compartment | EC | gene rule | PMID
AHC: Adenosylhomocysteinase | S-Adenosyl-L-homocysteine + H2O <-> Adenosine + L-homocysteine | cytosol | 3.3.1.1 | CA2_RS13860 | -
AHSERL3: O-Acetyl-L-homoserine acetate-lyase | O-Acetyl-L-homoserine + Reduced thioredoxin + thiosulfate(2-) <-> Acetate + H+ + L-homocysteine + Sulfite + Oxidized thioredoxin | cytosol | 2.5.1.49 | CA2_RS09835 or CA2_RS04565 or CA2_RS02465 | -
CYSS3r: cysteine synthase (Thiosulfate) | O-Acetyl-L-serine + Reduced thioredoxin + thiosulfate(2-) <-> Acetate + L-cysteine + H+ + Sulfite + Oxidized thioredoxin | cytosol | 2.5.1.47 | CA2_RS00755 | -
CYSDS: Cysteine Desulfhydrase | L-cysteine + H2O -> Hydrogen sulfide + Ammonium + Pyruvate | cytosol | 4.4.1.1 | CA2_RS10465 | -
AHSERL2: O-acetylhomoserine (thiol)-lyase | O-Acetyl-L-homoserine + Hydrogen sulfide -> Acetate + H+ + L-homocysteine | cytosol | 2.5.1.49 | CA2_RS02465 or CA2_RS09835 or CA2_RS04565 | -
METSr: 5-MethyltetrahydrofolateL-homocysteine S-methyltransferase | 5-Methyltetrahydrofolate + L-homocysteine <-> H+ + L-methionine + 5,6,7,8-Tetrahydrofolate | cytosol | 2.1.1.13 | CA2_RS01690 or CA2_RS01770 | -
METAT: Methionine Adenosyltransferase | ATP + H2O + L-methionine -> S-Adenosyl-L-methionine + phosphate + Diphosphate | cytosol | 2.5.1.6 | CA2_RS07405 | -
METSOXR1r: L-methionine-S-oxide reductase, reversible | L-Methionine Sulfoxide + Reduced thioredoxin <-> H2O + L-methionine + Oxidized thioredoxin | cytosol | 1.8.4.13, 1.8.4.14 | CA2_RS16085 | -
CYSS: cysteine synthase | O-Acetyl-L-serine + Hydrogen sulfide -> Acetate + L-cysteine + H+ | cytosol | 2.5.1.47 | CA2_RS00755 or CA2_RS06125 | -
SHSL2: O-succinylhomoserine lyase (H2S), irreversible | Hydrogen sulfide + O-Succinyl-L-homoserine -> H+ + L-homocysteine + Succinate | cytosol | 4.2.99.9 | CA2_RS02465 or CA2_RS09835 or CA2_RS04565 | -
AHCYSNS_r: S-adenosylhomocysteine nucleosidase reversible | S-Adenosyl-L-homocysteine + H2O <-> Adenine + S-Ribosyl-L-homocysteine | cytosol | 3.2.2.9 | CA2_RS10365 and CA2_RS10365 | -
CYSTL: cystathionine b-lyase | L-cystathionine + H2O -> L-homocysteine + Ammonium + Pyruvate | cytosol | 4.4.1.8 | CA2_RS10465 | -
DKMPPD2: Acireductone Dixoygenase 1 (Homo Sapiens) | 1,2-Dihydroxy-5-(Methylthio)Pent-1-En-3-One + O2 -> 2-keto-4-methylthiobutyrate + Formate + H+ | cytosol | - | CA2_RS15840 | -
HSERTA: homoserine O-trans-acetylase | Acetyl-CoA + L-homoserine <-> O-Acetyl-L-homoserine + CoA | cytosol | 2.3.1.31 | CA2_RS10185 | -
RE3009C | Phosphoadenosine phosphosulfate + Reduced thioredoxin -> 2 H+ + adenosine 3,5-bismonophosphate(4-) + Sulfite + Oxidized thioredoxin | cytosol | - | unknown gene and CA2_RS10765 | -
SERATi: Serine acetyltransferase (EC 2.3.1.30) | Acetyl-CoA + L-serine -> O-Acetyl-L-serine + CoA | cytosol | 2.3.1.30 | CA2_RS00305 or CA2_RS02765 | -

Genes: CA2_RS13860, CA2_RS10365, CA2_RS02465, CA2_RS09835, CA2_RS04565, CA2_RS10465, CA2_RS00755, CA2_RS06125, CA2_RS15840, CA2_RS10185, CA2_RS07405, CA2_RS16085, CA2_RS01690, CA2_RS01770, CA2_RS10765, CA2_RS00305, CA2_RS02765